Glycerol degradation via glycerol kinase pathway in Endocarpon pusillum

Class: Polyol metabolism. Proteins placed by automatic annotation (unreviewed entries).

Other members. Genes: GJ744_003569 (A0A8H7AMF4)
